A KEGG organism pathway
Organism: Dermochelys coriacea (leatherback sea turtle) (Eukaryotes > Animals > Reptiles > Testudines)
The steps and any description are KEGG's general ones. This genome's genes are matched to them by orthology.

## Reactions
cis-Aconitate => Itaconate. cis-Aconitate <=> Itaconate + CO2 (R02243, EC 4.1.1.6). Catalysed by aconitate decarboxylase: ACOD1 (119843897), 119860917.
(3S)-Citramalyl-CoA <=> Pyruvate. (3S)-Citramalyl-CoA <=> Acetyl-CoA + Pyruvate (R00237, EC 4.1.3.25). Catalysed by (S)-citramalyl-CoA lyase: CLYBL (119848750).

This pathway is C5-Branched dibasic acid metabolism - Dermochelys coriacea (leatherback sea turtle).
KEGG pathway dcc00660
Class: Metabolism > Carbohydrate metabolism
